AGORA2 Blautia luti ERR1022337: CoA synthesis
Organism: Blautia luti ERR1022337
10 reactions and 8 genes.

reaction | equation | compartment | EC | gene rule | PMID
ACPS1: acyl-carrier protein synthase | apoprotein + CoA -> acyl carrier protein + H+ + adenosine 3,5-bismonophosphate(4-) | cytosol | 2.7.8.7 | - | -
MOHMT: 3-methyl-2-oxobutanoate hydroxymethyltransferase | 3-methyl-2-oxobutanoate + H2O + 5,10-Methylenetetrahydrofolate -> 2-Dehydropantoate + 5,6,7,8-Tetrahydrofolate | cytosol | 2.1.2.11 | - | -
DPRr: 2 dehydropantoate 2 reductase | 2-Dehydropantoate + H+ + NADPH <-> NADP+ + (R)-Pantoate | cytosol | 1.1.1.169 | ERR1022337.contigs.RAST.CDS.438 or (ERR1022337.contigs.RAST.CDS.598 or ERR1022337.contigs.RAST.CDS.3063) | -
PANTS: pantothenate synthase | beta-alanine + ATP + (R)-Pantoate -> AMP + H+ + (R)-Pantothenate + Diphosphate | cytosol | 6.3.2.1 | ERR1022337.contigs.RAST.CDS.1942 | -
PNTK: Pantothenate Kinase | ATP + (R)-Pantothenate -> D-4-Phosphopantothenate + ADP + H+ | cytosol | 2.7.1.33 | ERR1022337.contigs.RAST.CDS.1102 | -
PPNCL3: Phosphopantothenate-Cysteine Ligase | D-4-Phosphopantothenate + ATP + L-cysteine -> N-((R)-4-Phosphopantothenoyl)-L-cysteine + AMP + H+ + Diphosphate | cytosol | 6.3.2.-, 6.3.2.5 | ERR1022337.contigs.RAST.CDS.1100 | -
PPCDC: Phosphopantothenoylcysteine Decarboxylase | N-((R)-4-Phosphopantothenoyl)-L-cysteine + H+ -> CO2 + Pantetheine 4-phosphate | cytosol | 4.1.1.36 | ERR1022337.contigs.RAST.CDS.1100 and ERR1022337.contigs.RAST.CDS.1100 | -
PTPAT: Phosphopantetheine Adenylyltransferase (Ec 2.7.7.3) | ATP + H+ + Pantetheine 4-phosphate -> Dephospho-CoA + Diphosphate | cytosol | - | ERR1022337.contigs.RAST.CDS.664 | -
DPCOAK: Dephospho Coenzyme A Kinase | ATP + Dephospho-CoA -> ADP + CoA + H+ | cytosol | 2.7.1.24 | ERR1022337.contigs.RAST.CDS.2346 | -
r0671: (R)-4-Phosphopantothenate:L-Cysteine Ligase Ec:6.3.2.5 | D-4-Phosphopantothenate + CTP + L-cysteine -> N-((R)-4-Phosphopantothenoyl)-L-cysteine + CMP + H+ + Diphosphate | cytosol | 6.3.2.5 | ERR1022337.contigs.RAST.CDS.1100 | -

Genes: ERR1022337.contigs.RAST.CDS.2346, ERR1022337.contigs.RAST.CDS.438, ERR1022337.contigs.RAST.CDS.598, ERR1022337.contigs.RAST.CDS.3063, ERR1022337.contigs.RAST.CDS.1942, ERR1022337.contigs.RAST.CDS.1102, ERR1022337.contigs.RAST.CDS.1100, ERR1022337.contigs.RAST.CDS.664